EMBL GEMs Sporolactobacillus nakayamae ATCC 700379: Transport, Outer Membrane Porin
Organism: Sporolactobacillus nakayamae ATCC 700379
66 reactions and 1 gene.
The model file names no subsystems; reactions are grouped by the subsystem or pathway that their identifiers have in BiGG, VMH, KEGG or MetaCyc, so a group may be only a fragment of its pathway.

reaction | equation | compartment | EC | gene rule | PMID
23CAMPtex: 23cAMP transport via diffusion (extracellular to periplasm) | 2',3'-Cyclic AMP [extracellular space] ⇌ 2',3'-Cyclic AMP [periplasm] | several | - | - | -
23CCMPtex: 23cCMP transport via diffusion (extracellular to periplasm) | 2',3'-Cyclic CMP [extracellular space] ⇌ 2',3'-Cyclic CMP [periplasm] | several | - | - | -
23CGMPtex: 23cGMP transport via diffusion (extracellular to periplasm) | 2',3'-Cyclic GMP [extracellular space] ⇌ 2',3'-Cyclic GMP [periplasm] | several | - | - | -
23CUMPtex: 23cUMP transport via diffusion (extracellular to periplasm) | 2',3'-Cyclic UMP [extracellular space] ⇌ 2',3'-Cyclic UMP [periplasm] | several | - | - | -
ACtex: Acetate transport via diffusion (extracellular to periplasm) | Acetate [extracellular space] ⇌ Acetate [periplasm] | several | - | WP_093673579.1 | -
AKGtex: Alpha-ketoglutarate transport via diffusion (extracellular to periplasm) | 2-Oxoglutarate [extracellular space] ⇌ 2-Oxoglutarate [periplasm] | several | - | - | -
ALAtex: L-alanine transport via diffusion (extracellular to periplasm) | L-Alanine [extracellular space] ⇌ L-Alanine [periplasm] | several | - | - | -
ARGtex: L-arginine transport via diffusion (extracellular to periplasm) | L-Arginine [extracellular space] ⇌ L-Arginine [periplasm] | several | - | - | -
BALAtex: Beta-alanine transport via diffusion (extracellular to periplasm) | Beta-Alanine [extracellular space] ⇌ Beta-Alanine [periplasm] | several | - | - | -
BUTtex: Butyrate transport via diffusion (extracellular to periplasm) | Butyrate (n-C4:0) [extracellular space] ⇌ Butyrate (n-C4:0) [periplasm] | several | - | WP_093673579.1 | -
CA2tex: Calcium (Ca+2) transport via diffusion (extracellular to periplasm) | Calcium [extracellular space] ⇌ Calcium [periplasm] | several | 3.6.3.8 | WP_093673579.1 | -
CD2tex: Cadmium (Cd+2) transport via diffusion (extracellular to periplasm) | Cadmium [extracellular space] ⇌ Cadmium [periplasm] | several | - | WP_093673579.1 | -
CGLYtex: L-Cysteinylglycine transport via diffusion (extracellular to periplasm) | Cys-Gly [extracellular space] ⇌ Cys-Gly [periplasm] | several | - | - | -
CLtex: Chloride (Cl-1) transport via diffusion (extracellular to periplasm) | Chloride [extracellular space] ⇌ Chloride [periplasm] | several | - | WP_093673579.1 | -
CO2tex: CO2 transport via diffusion (extracellular to periplasm) | CO2 [extracellular space] ⇌ CO2 [periplasm] | several | - | WP_093673579.1 | -
COBALT2tex: Cobalt (Co+2) transport via diffusion (extracellular to periplasm) | Co2+ [extracellular space] ⇌ Co2+ [periplasm] | several | - | WP_093673579.1 | -
CU2tex: Copper (Cu+2) transport via diffusion (extracellular to periplasm) | Cu2+ [extracellular space] ⇌ Cu2+ [periplasm] | several | - | WP_093673579.1 | -
CUtex: Copper (Cu+1) transport via diffusion (extracellular to periplasm) | Cu+ [extracellular space] ⇌ Cu+ [periplasm] | several | - | WP_093673579.1 | -
CYTDtex: Cytidine transport via diffusion (extracellular to periplasm) | Cytidine [extracellular space] ⇌ Cytidine [periplasm] | several | - | - | -
DCAtex: Decanoate transport via diffusion (extracellular to periplasm) | Decanoate (n-C10:0) [extracellular space] ⇌ Decanoate (n-C10:0) [periplasm] | several | - | - | -
D_LACtex: D-lactate transport via diffusion (extracellular to periplasm) | D-Lactate [extracellular space] ⇌ D-Lactate [periplasm] | several | - | - | -
DSERtex: D-serine transport via diffusion (extracellular to periplasm) | D-Serine [extracellular space] ⇌ D-Serine [periplasm] | several | - | - | -
ETOHtex: Ethanol transport via diffusion (extracellular to periplasm) | Ethanol [extracellular space] ⇌ Ethanol [periplasm] | several | - | WP_093673579.1 | -
FE2tex: Iron (II) transport via diffusion (extracellular to periplasm) | Fe2+ [extracellular space] ⇌ Fe2+ [periplasm] | several | - | WP_093673579.1 | -
FE3tex: Iron (III) transport via diffusion (extracellular to periplasm) | Fe3+ [extracellular space] ⇌ Fe3+ [periplasm] | several | - | WP_093673579.1 | -
FEROXBtex: Ferrioxamine B transport via diffusion extracellular to periplasm | Ferrioxamine-B [extracellular space] ⇌ Ferrioxamine-B [periplasm] | several | - | - | -
FORtex: Formate transport via diffusion (extracellular to periplasm) | Formate [extracellular space] ⇌ Formate [periplasm] | several | - | WP_093673579.1 | -
FRULYStex: Fructoselysine transporter via diffusion (extracellular) | Fructoselysine [extracellular space] ⇌ Fructoselysine [periplasm] | several | - | - | -
GALURtex: D-galacturonate transport via diffusion (extracellular to periplasm) | D-Galacturonate [extracellular space] ⇌ D-Galacturonate [periplasm] | several | - | WP_093673579.1 | -
GLCtex: Glucose transport via diffusion (extracellular to periplasm) | D-Glucose [extracellular space] ⇌ D-Glucose [periplasm] | several | - | - | -
GLCURtex: D-glucuronat transport via diffusion (extracellular to periplasm) | D-Glucuronate [extracellular space] ⇌ D-Glucuronate [periplasm] | several | - | WP_093673579.1 | -
GLYC3Ptex: Glycerol-3-phosphate transport via diffusion (extracellular to periplasm) | Glycerol 3-phosphate [extracellular space] ⇌ Glycerol 3-phosphate [periplasm] | several | - | - | -
GLYCtex: Glycerol transport via diffusion (extracellular to periplasm) | Glycerol [extracellular space] ⇌ Glycerol [periplasm] | several | - | WP_093673579.1 | -
GLYtex: Glycine transport via diffusion (extracellular to periplasm) | Glycine [extracellular space] ⇌ Glycine [periplasm] | several | - | - | -
GSNtex: Guanosine transport via diffusion (extracellular to periplasm) | Guanosine [extracellular space] ⇌ Guanosine [periplasm] | several | - | - | -
H2Otex: H2O transport via diffusion (extracellular to periplasm) | H2O [extracellular space] ⇌ H2O [periplasm] | several | - | WP_093673579.1 (can also be spontaneous) | -
H2tex: Hydrogen transport via diffusion (extracellular to periplasm) | H2 [extracellular space] ⇌ H2 [periplasm] | several | - | WP_093673579.1 | -
HG2tex: Mercury (Hg+2) transport via diffusion (extracellular to periplasm) | Hg2+ [extracellular space] ⇌ Hg2+ [periplasm] | several | - | - | -
Htex: Proton transport via diffusion (extracellular to periplasm) | H+ [extracellular space] ⇌ H+ [periplasm] | several | - | WP_093673579.1 | -
HXAtex: Hexanoate transport via diffusion (extracellular to periplasm) | Hexanoate (n-C6:0) [extracellular space] ⇌ Hexanoate (n-C6:0) [periplasm] | several | - | - | -
ILEtex: L-isoleucine transport via diffusion (extracellular to periplasm) | L-Isoleucine [extracellular space] ⇌ L-Isoleucine [periplasm] | several | - | WP_093673579.1 | -
Ktex: Potassium transport via diffusion (extracellular to periplasm) | Potassium [extracellular space] ⇌ Potassium [periplasm] | several | - | WP_093673579.1 | -
LEUtex: L-leucine transport via diffusion (extracellular to periplasm) | L-Leucine [extracellular space] ⇌ L-Leucine [periplasm] | several | - | WP_093673579.1 | -
L_LACtex: L-lactate transport via diffusion (extracellular to periplasm) | L-Lactate [extracellular space] ⇌ L-Lactate [periplasm] | several | - | - | -
LYStex: L-lysine transport via diffusion (extracellular to periplasm) | L-Lysine [extracellular space] ⇌ L-Lysine [periplasm] | several | - | WP_093673579.1 | -
MELIBtex: Melibiose transport via diffusion (extracellular to periplasm) | Melibiose [extracellular space] ⇌ Melibiose [periplasm] | several | - | - | -
MEOHtex: Methanol transport via diffusion (extracellular to periplasm) | Methanol [extracellular space] ⇌ Methanol [periplasm] | several | - | WP_093673579.1 | -
MG2tex: Magnesium (Mg+2) transport via diffusion (extracellular to periplasm) | Magnesium [extracellular space] ⇌ Magnesium [periplasm] | several | - | WP_093673579.1 | -
MNLtex: Mannitol transport via diffusion (extracellular to periplasm) | D-Mannitol [extracellular space] ⇌ D-Mannitol [periplasm] | several | - | - | -
MNtex: Manganese (Mn+2) transport via diffusion (extracellular to periplasm) | Mn2+ [extracellular space] ⇌ Mn2+ [periplasm] | several | - | WP_093673579.1 | -
NAtex: Sodium transport via diffusion (extracellular to periplasm) | Sodium [extracellular space] ⇌ Sodium [periplasm] | several | - | WP_093673579.1 | -
NH4tex: Ammonia transport via diffusion (extracellular to periplasm) | Ammonium [extracellular space] ⇌ Ammonium [periplasm] | several | - | WP_093673579.1 (can also be spontaneous) | -
NI2tex: Nickel transport via diffusion (extracellular to periplasm) | Nickel [extracellular space] ⇌ Nickel [periplasm] | several | - | WP_093673579.1 | -
NO2tex: Nitrite transport via diffusion (extracellular to periplasm) | Nitrite [extracellular space] ⇌ Nitrite [periplasm] | several | - | WP_093673579.1 | -
NO3tex: Nitrate transport via diffusion (extracellular to periplasm) | Nitrate [extracellular space] ⇌ Nitrate [periplasm] | several | - | WP_093673579.1 | -
OCTAtex: Octanoate transport via diffusion (extracellular to periplasm) | Octanoate (n-C8:0) [extracellular space] ⇌ Octanoate (n-C8:0) [periplasm] | several | - | - | -
PItex: Phosphate transport via diffusion (extracellular to periplasm) | Phosphate [extracellular space] ⇌ Phosphate [periplasm] | several | - | WP_093673579.1 | -
PPAtex: Propionate transport via diffusion | Propionate (n-C3:0) [extracellular space] ⇌ Propionate (n-C3:0) [periplasm] | several | - | WP_093673579.1 | -
PROGLYtex: L-Prolinylglycine transport via diffusion (extracellular to periplasm) | L-Prolinylglycine [extracellular space] ⇌ L-Prolinylglycine [periplasm] | several | - | - | -
PTRCtex: Putrescine transport via diffusion (extracellular to periplasm) | Putrescine [extracellular space] ⇌ Putrescine [periplasm] | several | - | - | -
PYRtex: Pyruvate transport via diffusion (extracellular to periplasm) | Pyruvate [extracellular space] ⇌ Pyruvate [periplasm] | several | - | WP_093673579.1 | -
RAFFtex: Raffinose transport transport via diffusion extracellular to periplasm | Raffinose [extracellular space] ⇌ Raffinose [periplasm] | several | - | - | -
SO4tex: Sulfate transport via diffusion (extracellular to periplasm) | Sulfate [extracellular space] ⇌ Sulfate [periplasm] | several | - | WP_093673579.1 | -
URAtex: Uracil transport via diffusion (extracellular to periplasm) | Uracil [extracellular space] ⇌ Uracil [periplasm] | several | - | - | -
VALtex: L-valine transport via diffusion (extracellular to periplasm) | L-Valine [extracellular space] ⇌ L-Valine [periplasm] | several | - | WP_093673579.1 | -
Zn2tex: Zinc (Zn+2) transport via diffusion (extracellular to periplasm) | Zinc [extracellular space] ⇌ Zinc [periplasm] | several | - | WP_093673579.1 | -